# Predicted complex MRPL39-STARD9
Organism: Homo sapiens
Complex Portal accession: CPX-13985

Components:
MRPL39 (Large ribosomal subunit protein mL39, UniProt Q9NYK5)
STARD9 (StAR-related lipid transfer protein 9, UniProt Q9P2P6)

hu.MAP: huMAP3_13450.1
Evidence: machine learning method evidence used in automatic assertion (ECO:0008004)